Tyrosine metabolism - Methyloligella sp. GL2
KEGG pathway metg00350
Organism: Methyloligella sp. GL2 (Prokaryotes > Bacteria > Alphaproteobacteria > Methyloligella)
Projected from a reference pathway through KEGG orthologs, so not all of it need apply to this organism.
Class: Metabolism > Amino acid metabolism

## Reactions
  L-Tyrosine <=> 3-(4-Hydroxyphenyl)pyruvate. L-Tyrosine + 2-Oxoglutarate <=> 3-(4-Hydroxyphenyl)pyruvate + L-Glutamate (R00734, EC 2.6.1.1, 2.6.1.9). Catalysed by aspartate aminotransferase: HT051_06165; histidinol-phosphate aminotransferase: HT051_02715.
  3,4-Dihydroxyphenylacetaldehyde => 3,4-Dihydroxyphenylacetate. 3,4-Dihydroxyphenylacetaldehyde + NAD+ + H2O <=> 3,4-Dihydroxyphenylacetate + NADH + H+ (R03300, EC 1.2.1.39). Catalysed by phenylacetaldehyde dehydrogenase: HT051_06605.
  Tyramine => 4-Hydroxyphenylacetaldehyde. Tyramine + H2O + Oxygen <=> 4-Hydroxyphenylacetaldehyde + Ammonia + Hydrogen peroxide (R02382, EC 1.4.3.21). Catalysed by primary-amine oxidase: HT051_11960.
  4-Hydroxyphenylacetaldehyde <=> 4-Hydroxyphenylacetate. 4-Hydroxyphenylacetaldehyde + NAD+ + H2O <=> 4-Hydroxyphenylacetate + NADH + H+ (R02695, EC 1.2.1.39). Catalysed by phenylacetaldehyde dehydrogenase: HT051_06605.
  4-Hydroxyphenylacetate => 3,4-Dihydroxyphenylacetate. 4-Hydroxyphenylacetate + Oxygen + NADH + H+ <=> 3,4-Dihydroxyphenylacetate + NAD+ + H2O (R02698, EC 1.14.14.9). Catalysed by 4-hydroxyphenylacetate 3-monooxygenase: HT051_03955.
  2,4-Dihydroxyhept-2-enedioate => Succinate semialdehyde. Succinate semialdehyde + Pyruvate <=> 2,4-Dihydroxyhept-2-enedioate (R01647, EC 4.1.2.52). Catalysed by 4-hydroxy-2-oxoheptanedioate aldolase: HT051_10560.
  Succinate semialdehyde => Succinate. Succinate semialdehyde + NAD+ + H2O <=> Succinate + NADH + H+ (R00713, EC 1.2.1.16). Catalysed by succinate-semialdehyde dehydrogenase / glutarate-semialdehyde dehydrogenase: HT051_02900, HT051_06795, HT051_11935, HT051_00185.
  Succinate semialdehyde => Succinate. Succinate semialdehyde + NADP+ + H2O <=> Succinate + NADPH + H+ (R00714, EC 1.2.1.16, 1.2.1.79). Catalysed by succinate-semialdehyde dehydrogenase / glutarate-semialdehyde dehydrogenase: HT051_02900, HT051_06795, HT051_11935, HT051_00185.
  Dopamine => 3,4-Dihydroxyphenylacetaldehyde. Dopamine + H2O + Oxygen <=> 3,4-Dihydroxyphenylacetaldehyde + Ammonia + Hydrogen peroxide (R04300, EC 1.4.3.21). Catalysed by primary-amine oxidase: HT051_11960.
  3-Hydroxyphenylacetate => 3,4-Dihydroxyphenylacetate. 3-Hydroxyphenylacetate + Oxygen + NADH + H+ <=> 3,4-Dihydroxyphenylacetate + NAD+ + H2O (R03299, EC 1.14.14.9). Catalysed by 4-hydroxyphenylacetate 3-monooxygenase: HT051_03955.
  3,4-Dihydroxyphenylethyleneglycol <=> 3,4-Dihydroxymandelaldehyde. 3,4-Dihydroxyphenylethyleneglycol + NAD+ <=> 3,4-Dihydroxymandelaldehyde + NADH + H+ (R04880, EC 1.1.1.1). Catalysed by alcohol dehydrogenase, propanol-preferring: adhP (HT051_02895), HT051_06610, HT051_14390.
